Phosphatidylinositol signaling pathway in Sylvietta virens

Class: Signal transduction. Proteins placed by automatic annotation (unreviewed entries).

Member. Genes: Inpp4b (SYLVIR_R09882, A0A7L0LDU1)
  1D-myo-inositol 3,4-bisphosphate + H2O = 1D-myo-inositol 3-phosphate + phosphate [RHEA:43388]
Member. Genes: Inpp4a (SYLVIR_R02978, A0A7L0KQQ5)
  1D-myo-inositol 3,4-bisphosphate + H2O = 1D-myo-inositol 3-phosphate + phosphate [RHEA:43388]
  1D-myo-inositol 1,3,4-trisphosphate + H2O = 1D-myo-inositol 1,3-bisphosphate + phosphate [RHEA:43392]
